Organism: Siansivirga zeaxanthinifaciens CC-SAMT-1. Proteins placed by automatic annotation (unreviewed entries).

Other members. Genes: AW14_06920 (A0A0C5W890)

Pathway: dimethylallyl diphosphate biosynthesis (isoprenoid biosynthesis) in Siansivirga zeaxanthinifaciens CC-SAMT-1.
